Aromatic amino acid biosynthesis in Chlamydiifrater volucris

Genome GCF_902806995.1 (Chlamydiota); 7 of 23 orthologous groups present.

- AroGA, 3-deoxy-D-arabino-heptulosonate 7-phosphate (DAHP) synthase (COG2876; EC 2.5.1.54): KJA62_RS03400 (WP_213318620.1, 289 aa)
- AroB, 3-dehydroquinate synthetase (COG0337; EC 4.2.3.4): KJA62_RS00980 (WP_213318186.1, 366 aa)
- AroD, 3-dehydroquinate dehydratase (COG0710; EC 4.2.1.10): KJA62_RS00975 (WP_213318185.1, 495 aa)
- AroE, Shikimate 5-dehydrogenase (COG0169; EC 1.1.1.25): KJA62_RS00975 (WP_213318185.1, 495 aa)
- AroK, Shikimate kinase (COG0703; EC 2.7.1.71): KJA62_RS00990 (WP_213318188.1, 189 aa)
- AroA, 5-enolpyruvylshikimate-3-phosphate synthase (COG0128; EC 2.5.1.19): KJA62_RS00995 (WP_213318189.1, 431 aa)
- AroC, Chorismate synthase (COG0082; EC 4.2.3.5): KJA62_RS00985 (WP_213318187.1, 365 aa)
Not found in this genome: AroG1 (COG0722), AroG2 (COG3200), AroQ (COG0757), AroK2 (COG1685), PheA (COG1605), AroH (COG4401), PheA2 (COG0077), TyrA (COG0287), TrpE (COG0147), PabA (COG0512), TrpD (COG0547), TrpF (COG0135), TrpC (COG0134), TrpA (COG0159), TrpB (COG0133), TrpB2 (COG1350)
